AMP biosynthesis via salvage pathway in Roseicyclus elongatus DSM 19469

Class: Purine metabolism. Proteins placed by automatic annotation (unreviewed entries).

Sub-pathway: AMP from ADP
Step 1 of 1: adenylate kinase (EC 2.7.4.3). Genes: adk (roselon_00577, W8RYT7), adk (roselon_01579, W8S590)
  AMP + ATP = 2 ADP [RHEA:12973]

Sub-pathway: AMP from adenine
Step 1 of 1: adenine phosphoribosyltransferase (EC 2.4.2.7). Genes: apt (roselon_00117, W8S1H1)
  AMP + diphosphate = 5-phospho-alpha-D-ribose 1-diphosphate + adenine [RHEA:16609]
